Organism: Sodiomyces alkalinus F11. Proteins placed by automatic annotation (unreviewed entries).

Other members. Genes: SODALDRAFT_342064 (A0A3N2Q7L6), SODALDRAFT_327562 (A0A3N2Q9F2)

Pathway: selenocysteinyl-tRNA(Sec) biosynthesis (aminoacyl-trna biosynthesis) in Sodiomyces alkalinus F11.
